Vesicle trafficking > retrograde trafficking > Coat protein I (COPI) coatomer machinery > coat protein complex > subunit beta2
Marchantia polymorpha, MapMan bin assignment (MapMan store resource 538)

Identifier: 22.2.1.1.2
Parent bin: Vesicle trafficking > retrograde trafficking > Coat protein I (COPI) coatomer machinery > coat protein complex

Genes assigned to this bin (1):
- mapoly0022s0125
